Base excision repair - Kitasatospora camelliae
KEGG pathway kcm03410
Organism: Kitasatospora camelliae (Prokaryotes > Bacteria > Actinomycetota > Kitasatospora)
Projected from a reference pathway through KEGG orthologs, so not all of it need apply to this organism.
Only part of this genome's gene assignments is listed here.
Class: Genetic Information Processing > Replication and repair

Genes
  ligA (ABWK59_06975): DNA ligase (NAD+) [K01972; EC 6.5.1.2]
  ligA (ABWK59_22460): DNA ligase (NAD+) [K01972; EC 6.5.1.2]
  polA (ABWK59_09380): DNA polymerase I [K02335; EC 2.7.7.7]
  ABWK59_24485: uracil-DNA glycosylase [K03648; EC 3.2.2.27]
  mug (ABWK59_15115): double-stranded uracil-DNA glycosylase [K03649; EC 3.2.2.28]
  nth (ABWK59_16550): endonuclease III [K10773; EC 3.2.2.-, 4.2.99.18]
